# Sphingolipid metabolism - Halomicrobium mukohataei
KEGG pathway hmu00600
Organism: Halomicrobium mukohataei (Prokaryotes > Archaea > Methanobacteriota > Halomicrobium)
Genes are placed on KEGG's reference pathway by orthology. The organism may not use every step.
Class: Metabolism > Lipid metabolism

Reactions:
* Lactosylceramide => Glucosylceramide. Lactosylceramide + H2O <=> Glucosylceramide + D-Galactose (R03355, EC 3.2.1.23). Catalysed by beta-galactosidase: Hmuk_3226.
* Gangliotriaosylceramide-II3 sulfate => Lactosylceramide sulfate. Gangliotriaosylceramide-II3 sulfate + H2O <=> Lactosylceramide sulfate + N-Acetyl-D-galactosamine (R12963, EC 3.2.1.52). Catalysed by hexosaminidase: Hmuk_1505.
* Globoside => alpha-D-Galactosyl-(1->4)-beta-D-galactosyl-(1->4)-beta-D-glucosyl-(1<->1)-ceramide. alpha-D-Galactosyl-(1->4)-beta-D-galactosyl-(1->4)-beta-D-glucosyl-(1<->1)-ceramide + N-Acetyl-D-galactosamine <=> Globoside + H2O (R04184, EC 3.2.1.52). Catalysed by hexosaminidase: Hmuk_1505.
* N-Acetyl-D-galactosaminyl-(N-acetylneuraminyl)-D-galactosyl-D-glucosylceramide => GM3. N-Acetyl-D-galactosaminyl-(N-acetylneuraminyl)-D-galactosyl-D-glucosylceramide + H2O <=> GM3 + N-Acetyl-D-galactosamine (R04586, EC 3.2.1.52). Catalysed by hexosaminidase: Hmuk_1505.
* GA2 => Lactosylceramide. GA2 + H2O <=> Lactosylceramide + N-Acetyl-D-galactosamine (R03492, EC 3.2.1.52). Catalysed by hexosaminidase: Hmuk_1505.
